# Streptomycin biosynthesis - Streptomyces peucetius subsp. caesius
KEGG pathway speu00521
Organism: Streptomyces peucetius subsp. caesius (Prokaryotes > Bacteria > Actinomycetota > Streptomyces)
Genes are placed on KEGG's reference pathway by orthology. The organism may not use every step.
Class: Metabolism > Biosynthesis of other secondary metabolites

Streptomycin is an aminocyclitol-aminoglycoside antibiotic produced by Streptomyces griseus. Streptomycin consists of aminocyclitol (streptidine), 6-deoxyhexose (streptose), and N-methyl-L-glucosamine moieties, which are formed by independent biosynthetic pathways. All of the moieties are derived from D-glucose. The streptidine moiety is synthesized via myo-inositol, which is then oxidized at C-1 and transaminated to give scyllo-inosamine. After phosphorylation, the compound is transamidinated by arginine. The same procedure is repeated at the C-3 position. The streptose moiety is made from D-glucose via a dTDP-glucose pathway. The exact biosynthetic route for the N-methyl-L-glucosamine moiety is unknown, though the biosynthetic gene cluster have been proposed.

dTDP-L-Rha biosynthesis, Glc-1P => dTDP-L-Rha (module M00793, complete in this genome)
1. D-Glucose 1-phosphate => dTDP-glucose. dTTP + D-Glucose 1-phosphate <=> Diphosphate + dTDP-glucose (R02328, EC 2.7.7.24). Catalysed by glucose-1-phosphate thymidylyltransferase: CGZ69_11770, rfbA (CGZ69_22535), CGZ69_24450.
2. dTDP-glucose => dTDP-4-oxo-6-deoxy-D-glucose. dTDP-glucose <=> dTDP-4-oxo-6-deoxy-D-glucose + H2O (R06513, EC 4.2.1.46). Catalysed by dTDP-glucose 4,6-dehydratase: rfbB (CGZ69_11765), CGZ69_28235, CGZ69_34395.
3. dTDP-4-oxo-6-deoxy-D-glucose <=> dTDP-4-dehydro-beta-L-rhamnose (R06514, EC 5.1.3.13). Catalysed by dTDP-4-dehydrorhamnose 3,5-epimerase: rfbC (CGZ69_11750).
4. dTDP-4-dehydro-beta-L-rhamnose => dTDP-L-rhamnose. dTDP-L-rhamnose + NADP+ <=> dTDP-4-dehydro-beta-L-rhamnose + NADPH + H+ (R02777, EC 1.1.1.133). Catalysed by dTDP-4-dehydrorhamnose reductase: rfbD (CGZ69_11760).

Further reactions
D-Glucose 6-phosphate <=> 1D-myo-Inositol 3-phosphate (R07324, EC 5.5.1.4). Catalysed by myo-inositol-1-phosphate synthase: CGZ69_30955.
1D-myo-Inositol 3-phosphate => myo-Inositol. 1D-myo-Inositol 3-phosphate + H2O <=> myo-Inositol + Orthophosphate (R01187, EC 3.1.3.25). Catalysed by myo-inositol-1(or 4)-monophosphatase: CGZ69_27500.
myo-Inositol => 2,4,6/3,5-Pentahydroxycyclohexanone. myo-Inositol + NAD+ <=> 2,4,6/3,5-Pentahydroxycyclohexanone + NADH + H+ (R01183, EC 1.1.1.18). Catalysed by myo-inositol 2-dehydrogenase / D-chiro-inositol 1-dehydrogenase: CGZ69_30220.
D-Glucose => D-Glucose 6-phosphate. ATP + D-Glucose <=> ADP + D-Glucose 6-phosphate (R00299, EC 2.7.1.2). Catalysed by glucokinase: CGZ69_02075, CGZ69_04190, CGZ69_16240, CGZ69_30250.

Modules complete in this genome
dTDP-L-Rha biosynthesis, Glc-1P => dTDP-L-Rha (M00793)
